MapMan bin: Cellular respiration > oxidative phosphorylation > cytochrome c oxidase complex > accessory assembly components > component COX19
Species: Zoysia japonica ssp. nagirizaki
Database: MapMan bin assignment (PLAZA 5.0)
Identifier: 2.4.5.2.7
Parent bin: Cellular respiration > oxidative phosphorylation > cytochrome c oxidase complex > accessory assembly components

Genes assigned to this bin (1):
- Zjn_sc00023.1.g02720.1.sm.mkhc
